External stimuli response > pathogen > defense mechanisms > pathogen polygalacturonase inhibitor (PGIP)
Brassica napus, MapMan bin assignment (PLAZA 5.0)

Identifier: 26.9.3.4
Parent bin: External stimuli response > pathogen > defense mechanisms

Genes assigned to this bin (24):
A03p02980, A03p02990, A03p03020, A05p37160, A05p37170, A05p37180, A05p37190, A10p29460, A10p29470, A10p29480, A10p29490, A10p29500, C01p53140, C02p02880, C03p03390, C03p03400, C05p55590, C05p55600, C05p55610, C05p55630, C09p69840, C09p69850, C09p69860, C09p69870
